Protein sumoylation in Mucor circinelloides 1006PhL

Class: Protein modification. Proteins placed by automatic annotation (unreviewed entries).

Other members. Genes: HMPREF1544_09497 (S2J108), HMPREF1544_01236 (S2JU38), HMPREF1544_06822 (S2K2J1)
